A KEGG organism pathway
Organism: Streptomyces nodosus (Prokaryotes > Bacteria > Actinomycetota > Streptomyces)
Genes are placed on KEGG's reference pathway by orthology. The organism may not use every step.

Reactions
* UDP-glucose <=> UDP-glucuronate. UDP-glucose + H2O + 2 NAD+ <=> UDP-glucuronate + 2 NADH + 2 H+ (R00286, EC 1.1.1.22). Catalysed by UDPglucose 6-dehydrogenase: CP978_04910, CP978_14180.
* D-Xylulose <=> D-Xylulose 5-phosphate. ATP + D-Xylulose <=> ADP + D-Xylulose 5-phosphate (R01639, EC 2.7.1.17). Catalysed by xylulokinase: CP978_04205, CP978_11600, xylB (CP978_31025).
* D-Glucose 1-phosphate => UDP-glucose. UTP + D-Glucose 1-phosphate <=> Diphosphate + UDP-glucose (R00289, EC 2.7.7.9). Catalysed by UTP--glucose-1-phosphate uridylyltransferase: galU (CP978_14845).
* L-Xylulose <=> L-Xylulose 1-phosphate. ATP + L-Xylulose <=> ADP + L-Xylulose 1-phosphate (R01902, EC 2.7.1.5). Catalysed by rhamnulokinase: CP978_04470.
* L-Xylulose <=> L-Lyxose (R01906, EC 5.3.1.-). Catalysed by L-rhamnose isomerase / sugar isomerase: rhaI (CP978_04460).
* D-Xylose => D-Xylonolactone. D-Xylose + NAD+ <=> D-Xylonolactone + NADH + H+ (R01429, EC 1.1.1.121, 1.1.1.175). Catalysed by D-xylose 1-dehydrogenase (NADP+, D-xylono-1,5-lactone-forming): CP978_00140.
* 2,5-Dioxopentanoate => 2-Oxoglutarate. 2,5-Dioxopentanoate + NAD+ + H2O <=> 2-Oxoglutarate + NADH + H+ (R11768, EC 1.2.1.-). Catalysed by alpha-ketoglutaric semialdehyde dehydrogenase: CP978_01520.
* D-Xylose => D-Xylonolactone. D-Xylose + NADP+ <=> D-Xylonolactone + NADPH + H+ (R01430, EC 1.1.1.179). Catalysed by D-xylose 1-dehydrogenase (NADP+, D-xylono-1,5-lactone-forming): CP978_00140.
* D-Xylose <=> D-Xylulose (R01432, EC 5.3.1.5). Catalysed by xylose isomerase: xylA (CP978_31030).
* Xylitol => D-Xylose. Xylitol + Oxygen <=> D-Xylose + Hydrogen peroxide (R07152, EC 1.1.3.41). Catalysed by alditol oxidase: CP978_26600.
* Pectate => 4-(4-Deoxy-alpha-D-gluc-4-enuronosyl)-D-galacturonate. Pectate <=> 4-(4-Deoxy-alpha-D-gluc-4-enuronosyl)-D-galacturonate + Pectate (R02361, EC 4.2.2.2). Catalysed by pectate lyase: CP978_04155, CP978_09080; pectate lyase: CP978_04160.
* D-Ribulose 5-phosphate <=> D-Xylulose 5-phosphate (R01529, EC 5.1.3.1). Catalysed by ribulose-phosphate 3-epimerase: rpe (CP978_06880).
* D-Ribulose 1-phosphate <=> Glycerone phosphate + Glycolaldehyde (R12696, EC 4.1.2.17). Catalysed by L-fuculose-phosphate aldolase: CP978_08790.

Compounds on the reference map, across all species
Pyruvate; 2-Oxoglutarate; UDP-glucose; D-Glucose 1-phosphate; Glycerone phosphate; Glycerol; UDP-glucuronate; D-Xylose; D-Glucuronate; D-Ribulose 5-phosphate; 2-Dehydro-3-deoxy-D-gluconate; D-Arabinose; D-Xylulose 5-phosphate; L-Arabinose; Glycolaldehyde; D-Ribulose; D-Xylulose; L-Xylulose; D-Galacturonate; Xylitol; 2,5-Dioxopentanoate; Pectate; Ribitol; D-Lyxose; D-Xylonate; L-Ribulose; D-Mannonate; L-Arabitol; D-Tagaturonate; 3-Dehydro-L-gulonate; Pectin; CDP-ribitol; L-Gulonate; D-Altronate; D-Fructuronate; D-Ribitol 5-phosphate; L-Ribulose 5-phosphate; L-Lyxose; D-Arabitol; D-Xylonolactone; Digalacturonate; L-Glyceraldehyde; D-Xylono-1,4-lactone; beta-D-Glucuronoside; L-Xylulose 5-phosphate; 2-Dehydro-3-deoxy-D-xylonate; 5-Dehydro-4-deoxy-D-glucuronate; (4S)-4,6-Dihydroxy-2,5-dioxohexanoate; (4R,5S)-4,5,6-Trihydroxy-2,3-dioxohexanoate; D-Glucuronate 1-phosphate; L-Xylonate; L-Lyxonate; 4-(4-Deoxy-alpha-D-gluc-4-enuronosyl)-D-galacturonate; L-Xylulose 1-phosphate; 3-Dehydro-L-gulonate 6-phosphate; L-Galactonate; 2-Dehydro-3-deoxy-L-galactonate; D-Ribulose 1-phosphate; 4-Deoxy-L-threo-hex-4-enopyranuronate

Name of this pathway: Pentose and glucuronate interconversions - Streptomyces nodosus
KEGG pathway snq00040
Class: Metabolism > Carbohydrate metabolism

Related pathways
* Glycolysis / Gluconeogenesis; Citrate cycle (TCA cycle); Pentose phosphate pathway; Galactose metabolism; Ascorbate and aldarate metabolism; Starch and sucrose metabolism; Amino sugar and nucleotide sugar metabolism; Glycerolipid metabolism; Inositol phosphate metabolism; Riboflavin metabolism
